A KEGG organism pathway
Organism: Paenilisteria weihenstephanensis (Prokaryotes > Bacteria > Bacilli > Paenilisteria)
Derived from the reference map by orthology, which does not show that the pathway is active here.

[Reactions]
D-Glucose 1-phosphate <=> D-Glucose 6-phosphate (R08639, EC 5.4.2.2). Catalysed by phosphoglucomutase: UE46_07390, UE46_03095.
1D-myo-Inositol 3-phosphate => myo-Inositol. 1D-myo-Inositol 3-phosphate + H2O <=> myo-Inositol + Orthophosphate (R01187, EC 3.1.3.25). Catalysed by myo-inositol-1(or 4)-monophosphatase: UE46_11840.
myo-Inositol => 2,4,6/3,5-Pentahydroxycyclohexanone. myo-Inositol + NAD+ <=> 2,4,6/3,5-Pentahydroxycyclohexanone + NADH + H+ (R01183, EC 1.1.1.18). Catalysed by myo-inositol 2-dehydrogenase / D-chiro-inositol 1-dehydrogenase: UE46_13195.
D-Glucose => D-Glucose 6-phosphate. ATP + D-Glucose <=> ADP + D-Glucose 6-phosphate (R00299, EC 2.7.1.2). Catalysed by glucokinase: UE46_15035, UE46_08675.

This pathway is Streptomycin biosynthesis - Paenilisteria weihenstephanensis.
KEGG pathway lwi00521
Class: Metabolism > Biosynthesis of other secondary metabolites
